Organism: Lotus japonicus
Source: MapMan bin assignment (MapMan store resource 543)

Genes assigned to this bin (1):
- lotjagi6g1v0342100

MapMan bin: Protein homeostasis > ubiquitin-proteasome system > membrane-associated protein degradation > ER-associated protein degradation (ERAD) > substrate processing > deubiquinating protease (OTU1)
Identifier: 19.2.4.2.3.3
Parent bin: Protein homeostasis > ubiquitin-proteasome system > membrane-associated protein degradation > ER-associated protein degradation (ERAD) > substrate processing
